TCA cycle in Candidatus Kaiserbacteria bacterium

Genome GCA_017134395.1 (Other_Bacteria); 1 of 16 orthologous groups present.

- AllD, Malate dehydrogenase (COG2055; EC 1.1.1.37): JXR01_03655 (QSH39365.1, 335 aa)
  (S)-malate + NAD(+) = oxaloacetate + NADH + H(+)
Not found in this genome: GltA (COG0372), AcnA (COG1048), AcnB (COG1049), Icd (COG0538), IcdM (COG2838), LeuB (COG0473), SucA (COG0567), SucD (COG0074), SucC (COG0045), SdhA (COG1053), SdhB/FrdB (COG0479), TtdA (COG1951), FumA (COG1838), FumC (COG0114), Mdh (COG0039)
